MapMan bin: Cell cycle organisation > mitosis and meiosis > meiotic recombination > DNA strand exchange > RAD51c-XRCC3 accessory DSB repair heterodimer > component XRCC3
Species: Phyllostachys edulis
Database: MapMan bin assignment (PLAZA 5.0)
Identifier: 13.3.5.4.3.2
Parent bin: Cell cycle organisation > mitosis and meiosis > meiotic recombination > DNA strand exchange > RAD51c-XRCC3 accessory DSB repair heterodimer

Genes assigned to this bin (2):
- PH02Gene09372
- PH02Gene33768
